Organism: Colletotrichum sublineola. Proteins placed by automatic annotation (unreviewed entries).

Sub-pathway: L-arginine from L-ornithine and carbamoyl phosphate
Step 3 of 3: argininosuccinate lyase (EC 4.3.2.1). Genes: CSUB01_05195 (A0A066XU20)
  2-(N(omega)-L-arginino)succinate = fumarate + L-arginine [RHEA:24020]

Sub-pathway: N(2)-acetyl-L-ornithine from L-glutamate
Step 1 of 4: amino-acid N-acetyltransferase (EC 2.3.1.1). Genes: CSUB01_01902 (A0A066X6E9)
  L-glutamate + acetyl-CoA = N-acetyl-L-glutamate + CoA + H(+) [RHEA:24292]
Step 1 of 4: amino-acid N-acetyltransferase (EC 2.3.1.1); glutamate N-acetyltransferase (EC 2.3.1.35). Genes: CSUB01_00124 (A0A066XAJ5)
  L-glutamate + acetyl-CoA = N-acetyl-L-glutamate + CoA + H(+) [RHEA:24292]
  N(2)-acetyl-L-ornithine + L-glutamate = N-acetyl-L-glutamate + L-ornithine [RHEA:15349]

Not placed at a step:
Other members. Genes: CSUB01_07233 (A0A066XCD6), CSUB01_07900 (A0A066XPA3), CSUB01_11070 (A0A066XVM3)

Pathway: L-arginine biosynthesis (amino-acid biosynthesis) in Colletotrichum sublineola.
